EMBL GEMs Asaccharospora irregularis DSM 2635: Galactose metabolism
Organism: Asaccharospora irregularis DSM 2635
3 reactions and 1 gene.
The model file names no subsystems; reactions are grouped by the subsystem or pathway that their identifiers have in BiGG, VMH, KEGG or MetaCyc, so a group may be only a fragment of its pathway.

1. Galactose 1 phosphate uridylyltransferase, EC 2.7.7.64
   Alpha-D-Galactose 1-phosphate + H+ + UTP <-> Diphosphate + UDPgalactose  (cytosol)
   Genes: WP_073125497.1

2. Beta-glucuronidase (tryptophanyl)
   H2O + Tryptophanyl-beta-D-glucuronide -> D-Glucuronate + H+ + L-Tryptophan  (cytosol)

3. Glucuronosyltransferase (tryptophanyl)
   L-Tryptophan + UDP-D-glucuronate <-> UDP + Tryptophanyl-beta-D-glucuronide  (cytosol)